Ganglio series sphingolipid metabolism
Organism: Bos taurus. WikiPathways WP5299.
This pathway was inferred from Homo sapiens pathway WP5299.gpml (WP5299_r141743) with a 100.0% conversion rate.
Classified as: ganglioside metabolic pathway; lipid metabolic pathway; sphingolipid metabolic pathway

Ganglio- series of glycosphingolipids, biosynthesis

How the pathway is wired:
- LacCer is converted to GA2 (catalysed by B4GALNT1; Rhea 47565; EC:2.4.1.92)
- LacCer is converted to GM3 (catalysed by ST3GAL5; Rhea 18418; EC:2.4.3.9)
- GA2 is converted to GM2a
- GA2 is converted to LacCer (Rhea 48453)
- GA2 is converted to GA1/ Asialo-GM1 (catalysed by B3GALT4; Rhea 41961; EC:2.4.1.62; PMID 9582303)
- GA1/ Asialo-GM1 is converted to GM1b (catalysed by (ST3GAL2, ST3GAL1, ST3GAL4); Rhea 47561; EC:2.4.3.2)
- GM1b is converted to GD1c (catalysed by (ST8SIA1, ST8SIA5); Rhea 47577)
- GM3 is converted to LacCer (catalysed by (NEU4, NEU3); Rhea 47901; EC:3.2.1.18)
- GM3 is converted to GM2 (catalysed by B4GALNT1; Rhea 12589; EC:2.4.1.92)
- GM3 is converted to GD3 (catalysed by ST8SIA6; Rhea 48289)
- GM2 is converted to GM3 (catalysed by (HEXB (LOC786974), HEXA); Rhea 47941; EC:3.2.1.52)
- GM2 is converted to GM1 (catalysed by B3GALT4; Rhea 16774; EC:2.4.1.62)
- GM1 is converted to GD1a (catalysed by (ST3GAL2, ST3GAL1, ST3GAL4); Rhea 18022; EC:2.4.3.2)
- GD1a is converted to GT1a (catalysed by (ST8SIA1, ST8SIA5); Rhea 41769)
- GD3 is converted to GM3 (catalysed by (NEU4, NEU3); Rhea 48125; EC:3.2.1.18)
- GD3 is converted to GD2 (catalysed by B4GALNT1; Rhea 43273; EC:2.4.1.92)
- GD3 is converted to GT3 (catalysed by (ST8SIA1, ST8SIA5); Rhea 41765; PMID 8631981)
- GD2 is converted to GD1b (catalysed by B3GALT4; Rhea 47569; EC:2.4.1.62)
- GD1b is converted to GT1b (catalysed by ST3GAL2; Rhea 47573; EC:2.4.3.4)
- GT1b is converted to GD1b (Rhea 47861)
- GT1b is converted to GQ1b (catalysed by (ST8SIA1, ST8SIA5); Rhea 41773)
- GQ1b is converted to GT1b (Rhea 48157)
- GT3 is converted to GT2 (catalysed by B4GALNT1; Rhea 47581; EC:2.4.1.92)
- GT2 is converted to GT1c (Rhea 47585)
- GT1c is converted to GQ1c (catalysed by ST3GAL4; Rhea 47589; EC:2.4.3.2)
- GQ1c is converted to GT1c (Rhea 48533)
- GQ1c is converted to GP1c (catalysed by ST8SIA5; Rhea 47593)
- GP1c is converted to GQ1c (Rhea 48529)

Members (13): LOC786974, HEXA, ST8SIA1, ST8SIA6, B3GALT4, ST3GAL2, ST8SIA5, ST3GAL4, B4GALNT1, NEU4, NEU3, ST3GAL5, ST3GAL1

Compounds: GD3 (LIPID MAPS LMSP0601AK00), GM2 (LIPID MAPS LMSP0601AM00), GA2 (LIPID MAPS LMSP0503AA00), GP1c (LIPID MAPS LMSP0601AX00), GQ1b (LIPID MAPS LMSP0601AV00), GT1c (LIPID MAPS LMSP0601AR00), GM1b (LIPID MAPS LMSP0601AY00), GM3 (LIPID MAPS LMSP0601AJ00), GT2 (LIPID MAPS LMSP0601AO00), GT1a (LIPID MAPS LMSP0601AW00), GM1 (LIPID MAPS LMSP0601AP00), GD1c (LIPID MAPS LMSP0601BN00), GQ1c (LIPID MAPS LMSP0601AU00), GD1a (LIPID MAPS LMSP0601AS00), GD2 (LIPID MAPS LMSP0601AN00), GM2a (LIPID MAPS LMSP0601EK00), GA1/ Asialo-GM1 (LIPID MAPS LMSP0503AB00), GT3 (LIPID MAPS LMSP0601AL00), LacCer (LIPID MAPS LMSP0501AB00), GD1b (LIPID MAPS LMSP0601AQ00), GT1b (LIPID MAPS LMSP0601AT00)

Literature for components:
- NEU4: PMID 15847605
References:
- Yamaguchi K et al. (2005) Evidence for mitochondrial localization of a novel human sialidase (NEU4). Biochem J. PMID 15847605
- Merril AH Jr (2005) SphinGOMAP--a web-based biosynthetic pathway map of sphingolipids and glycosphingolipids. Glycobiology. PMID 15938018
- Nakayama J et al. (1996) Expression cloning of a human GT3 synthase. GD3 AND GT3 are synthesized by a single enzyme. J Biol Chem. PMID 8631981
- Amado M et al. (1998) A family of human beta3-galactosyltransferases. Characterization of four members of a UDP-galactose:beta-N-acetyl-glucosamine/beta-nacetyl-galactosamine beta-1,3-galactosyltransferase family. J Biol Chem. PMID 9582303
- Inokuchi, J-I et al. (2014) Map 3: Biosynthetic Pathways of Glycosphingolipids https://doi.org/10.1007/978-4-431-54240-7_162. DOI 10.1007/978-4-431-54240-7_162
- Yamashiro S et al. (1995) Substrate specificity of beta 1,4-N-acetylgalactosaminyltransferase in vitro and in cDNA-transfected cells. GM2/GD2 synthase efficiently generates asialo-GM2 in certain cells. J Biol Chem. PMID 7890749